XMP biosynthesis via de novo pathway in Martinezella multihospitum

Class: Purine metabolism. Proteins placed by automatic annotation (unreviewed entries).

Sub-pathway: XMP from IMP
Step 1 of 1: IMP dehydrogenase (EC 1.1.1.205). Genes: guaB (GA0061103_2636, A0A1C3UU00)
  IMP + NAD(+) + H2O = XMP + NADH + H(+) [RHEA:11708]
